A KEGG organism pathway
Organism: Streptomyces moderatus (Prokaryotes > Bacteria > Actinomycetota > Streptomyces)
Genes are placed on KEGG's reference pathway by orthology. The organism may not use every step.
Only part of this genome's gene assignments is listed here.

## Reactions
  5-Amino-6-(1-D-ribitylamino)uracil + L-3,4-Dihydroxybutan-2-one 4-phosphate => 6,7-Dimethyl-8-(D-ribityl)lumazine. 5-Amino-6-(1-D-ribitylamino)uracil + L-3,4-Dihydroxybutan-2-one 4-phosphate <=> 6,7-Dimethyl-8-(D-ribityl)lumazine + 2 H2O + Orthophosphate (R04457, EC 2.5.1.78). Catalysed by 6,7-dimethyl-8-ribityllumazine synthase: ribH (POD33_28395).

This pathway is Riboflavin metabolism - Streptomyces moderatus.
KEGG pathway smod00740
Class: Metabolism > Metabolism of cofactors and vitamins
